CTP biosynthesis via de novo pathway in Pleionea mediterranea

Class: Pyrimidine metabolism. Proteins placed by automatic annotation (unreviewed entries).

Sub-pathway: UDP from UMP (UMPK route)
Step 1 of 1: UMP kinase (EC 2.7.4.22). Genes: pyrH (C8D97_101161, A0A316G128)
  UMP + ATP = UDP + ADP [RHEA:24400]

Sub-pathway: CTP from UDP
Step 2 of 2: CTP synthase (glutamine hydrolyzing) (EC 6.3.4.2). Genes: pyrG (C8D97_11511, A0A316F9K9)
  UTP + L-glutamine + ATP + H2O = CTP + L-glutamate + ADP + phosphate + 2 H(+) [RHEA:26426]
  L-glutamine + H2O = L-glutamate + NH4(+) [RHEA:15889]
  UTP + NH4(+) + ATP = CTP + ADP + phosphate + 2 H(+) [RHEA:16597]
